Organism: Oryza alta
Source: MapMan bin assignment (PLAZA 5.0)

AMP deaminase activities (6):
GWHGAZTO045439 GWHGAZTO092917 GWHGAZTO034314 GWHGAZTO081345 GWHGAZTO083228 GWHGAZTO093186

IMP dehydrogenase (3):
GWHGAZTO076847, GWHGAZTO026974, GWHGAZTO076846

Synthetase (2):
GWHGAZTO047900, GWHGAZTO094547

MapMan bin: Nucleotide metabolism > purines > GMP biosynthesis
Identifier: 6.1.2
Parent bin: Nucleotide metabolism > purines
Child terms with annotated genes: Nucleotide metabolism > purines > GMP biosynthesis > AMP deaminase activities (6); Nucleotide metabolism > purines > GMP biosynthesis > IMP dehydrogenase (IMPDH) (3); Nucleotide metabolism > purines > GMP biosynthesis > GMP synthetase (GMPS) (2)
